Organism: Paraphaeosphaeria sporulosa. Proteins placed by automatic annotation (unreviewed entries).

Sub-pathway: acetoacetate and fumarate from L-phenylalanine
Step 6 of 6: fumarylacetoacetase (EC 3.7.1.2). Genes: CC84DRAFT_1216890 (A0A177CD36), CC84DRAFT_1109444 (A0A177D0S9)
  4-fumarylacetoacetate + H2O = acetoacetate + fumarate + H(+) [RHEA:10244]

Not placed at a step:
Other members. Genes: CC84DRAFT_1141927 (A0A177CQ38), CC84DRAFT_1214118 (A0A177CUA3), CC84DRAFT_1109448 (A0A177CZ21), CC84DRAFT_1110285 (A0A177D0F1)

Pathway: L-phenylalanine degradation (amino-acid degradation) in Paraphaeosphaeria sporulosa.
